A KEGG organism pathway
Organism: Streptomyces aquilus (Prokaryotes > Bacteria > Actinomycetota > Streptomyces)
Genes are placed on KEGG's reference pathway by orthology. The organism may not use every step.

Genes
- xth (EJC51_21590): exodeoxyribonuclease III [K01142; EC 3.1.11.2]
- xth (EJC51_37595): exodeoxyribonuclease III [K01142; EC 3.1.11.2]
- EJC51_14195: deoxyribonuclease IV [K01151; EC 3.1.21.2]
- EJC51_31685: DNA-3-methyladenine glycosylase I [K01246; EC 3.2.2.20]
- ligA (EJC51_33630): NAD-dependent DNA ligase LigA [K01972; EC 6.5.1.2]
- ligA (EJC51_43065): NAD-dependent DNA ligase LigA [K01972; EC 6.5.1.2]
- polA (EJC51_13485): DNA polymerase I [K02335; EC 2.7.7.7]
- EJC51_27545: A\/G-specific adenine glycosylase [K03575; EC 3.2.2.31]
- EJC51_07880: uracil-DNA glycosylase [K03648; EC 3.2.2.27]
- EJC51_09185: uracil-DNA glycosylase [K03648; EC 3.2.2.27]
- EJC51_08755: G\/U mismatch-specific DNA glycosylase [K03649; EC 3.2.2.28]
- EJC51_11995: DNA-3-methyladenine glycosylase [K03652; EC 3.2.2.21]
- EJC51_17320: Fpg\/Nei family DNA glycosylase [K05522; EC 3.2.2.-, 4.2.99.18]
- EJC51_34900: Fpg\/Nei family DNA glycosylase [K05522; EC 3.2.2.-, 4.2.99.18]
- EJC51_34140: bifunctional DNA-formamidopyrimidine glycosylase\/DNA-(apurinic or apyrimidinic site) lyase [K10563; EC 3.2.2.23, 4.2.99.18]
- EJC51_40535: Fpg\/Nei family DNA glycosylase [K10563; EC 3.2.2.23, 4.2.99.18]
- nth (EJC51_26875): endonuclease III [K10773; EC 3.2.2.-, 4.2.99.18]
- EJC51_36885: DNA-3-methyladenine glycosylase 2 family protein [K13529; EC 3.2.2.21]
- EJC51_37745: DNA-3-methyladenine glycosylase 2 family protein [K13529; EC 3.2.2.21]
- EJC51_13395: uracil-DNA glycosylase [K21929; EC 3.2.2.27]
- EJC51_28160: uracil-DNA glycosylase [K21929; EC 3.2.2.27]

Name of this pathway: Base excision repair - Streptomyces aquilus
KEGG pathway saqu03410
Class: Genetic Information Processing > Replication and repair

Base excision repair (BER) is the predominant DNA damage repair pathway for the processing of small base lesions, derived from oxidation and alkylation damages. BER is normally defined as DNA repair initiated by lesion-specific DNA glycosylases and completed by either of the two sub-pathways: short-patch BER where only one nucleotide is replaced and long-patch BER where 2-13 nucleotides are replaced. Each sub-pathway of BER relies on the formation of protein complexes that assemble at the site of the DNA lesion and facilitate repair in a coordinated fashion. This process of complex formation appears to provide an increase in specificity and efficiency to the BER pathway, thereby facilitating the maintenance of genome integrity by preventing the accumulation of highly toxic repair intermediates.
